Organism: Peptostreptococcus CBA3647, genome GCF_027125355.1 (Clostridia); 5 of 10 orthologous groups of one pathway present.

- PorA, Pyruvate:ferredoxin oxidoreductase or related 2-oxoacid:ferredoxin oxidoreductase, alpha subunit (COG0674; EC 1.2.7.1): O0R46_RS03845 (WP_269312261.1, 1176 aa), O0R46_RS08815 (WP_269311388.1, 353 aa)
- PorB, Pyruvate:ferredoxin oxidoreductase or related 2-oxoacid:ferredoxin oxidoreductase, beta subunit (COG1013; EC 1.2.7.1): O0R46_RS03845 (WP_269312261.1, 1176 aa), O0R46_RS08810 (WP_269311387.1, 253 aa)
- PorG, Pyruvate:ferredoxin oxidoreductase or related 2-oxoacid:ferredoxin oxidoreductase, gamma subunit (COG1014; EC 1.2.7.1): O0R46_RS03845 (WP_269312261.1, 1176 aa), O0R46_RS04520 (WP_269312398.1, 190 aa), O0R46_RS08805 (WP_269311386.1, 185 aa), O0R46_RS09765 (WP_269311551.1, 194 aa)
- PflD, Pyruvate-formate lyase (COG1882; EC 2.3.1.54): O0R46_RS06945 (WP_269311008.1, 743 aa)
- PDC1, TPP-dependent 2-oxoacid decarboxylase, includes indolepyruvate decarboxylase (COG3961; EC 4.1.1.1): O0R46_RS07050 (WP_269311029.1, 618 aa)
Not found in this genome: AcoB (COG0022), AceF (COG0508), AcoA (COG1071), PorD (COG1144), AceE (COG2609)

Pathway or system: Pyruvate oxidation.
